SNARE interactions in vesicular transport - Lucilia cuprina (Australian sheep blowfly)
KEGG pathway lcq04130
Organism: Lucilia cuprina (Australian sheep blowfly) (Eukaryotes > Animals > Insects > Diptera)
Genes are placed on KEGG's reference pathway by orthology. The organism may not use every step.
Class: Genetic Information Processing > Folding, sorting and degradation

## Interactions and regulation (reference wiring, genes placed by orthology)
- Syb/111686363 [VAMP2] activates Syx1A.
- Ykt6 activates the complex of Vti1b/Vti1a + 111686684 [STX8] + Syx7.
- Bet1 activates the complex of Sec22 + Membrin + Syx5.
- Sec22 activates the complex of Sec20 + Use1 + Syx18.

## Genes
- Syx17 (111675715): syntaxin-17 [K08491]
- Vamp7 (111676178): vesicle-associated membrane protein 7 [K08515]
- Membrin (111677076): probable Golgi SNAP receptor complex member 2 [K08496]
- Syx5 (111680778): syntaxin-5 [K08490]
- Syx7 (111680992): syntaxin-7 [K08488]
- Vti1b (111681590): t-SNARE VTI1 [K08493]
- Use1 (111682113): vesicle transport protein USE1 [K08507]
- Syx16 (111682970): syntaxin-16 [K08489]
- Syx18 (111683581): syntaxin-18 [K08492]
- Bet1 (111683827): BET1 homolog [K08504]
- Ykt6 (111684205): synaptobrevin homolog YKT6 [K08516]
- 111685182: syntaxin-6 isoform X1 [K08498]
- 111686363: vesicle-associated membrane protein 2 isoform X1 [K13504]
- 111686684: syntaxin-8 [K08501]
- Sec20 (111687220): vesicle transport protein SEC20 [K08497]
- Snap29 (111687337): synaptosomal-associated protein 29 [K08509]
- Vti1a (111687543): vesicle transport through interaction with t-SNAREs homolog 1A [K08493]
- Sec22 (111687936): vesicle-trafficking protein SEC22b-B [K08517]
- Syx1A (111689392): syntaxin-1A [K04560]
- Gos28 (111689606): Golgi SNAP receptor complex member 1 [K08495]
- Syb (111691259): synaptobrevin isoform X1 [K13504]
